Proteasomal Pup-dependent pathway in Streptomyces griseoluteus

Class: Protein degradation. Proteins placed by automatic annotation (unreviewed entries).

Other members. Genes: pafA (E5082_20130, A0A4Z1DD53), pup (E5082_20100, A0A4Z1DDI4), prcA (E5082_20115, A0A4Z1DDZ9), prcB (E5082_20110, A0A4Z1DF84)
